A KEGG organism pathway
Organism: Corynebacterium epidermidicanis (Prokaryotes > Bacteria > Actinomycetota > Corynebacterium)
The steps and any description are KEGG's general ones. This genome's genes are matched to them by orthology.

Reaction sequence 1
1. alpha-D-Glucose => alpha-D-Glucose 6-phosphate. ATP + alpha-D-Glucose <=> ADP + alpha-D-Glucose 6-phosphate (R01786, EC 2.7.1.2). Catalysed by glucokinase: CEPID_08465, CEPID_10015. Alternatively: Polyphosphate + alpha-D-Glucose <=> Polyphosphate + alpha-D-Glucose 6-phosphate (R02189, EC 2.7.1.63). Catalysed by polyphosphate glucokinase: ppgK (CEPID_07285).
2. alpha-D-Glucose 6-phosphate <=> D-Fructose 6-phosphate (R13199, EC 5.3.1.9). Catalysed by glucose-6-phosphate isomerase: pgi (CEPID_03855).
3. D-Fructose 6-phosphate => D-Fructose 1,6-bisphosphate. ATP + D-Fructose 6-phosphate <=> ADP + D-Fructose 1,6-bisphosphate (R00756, EC 2.7.1.11). Catalysed by ATP-dependent phosphofructokinase / diphosphate-dependent phosphofructokinase: pfkA (CEPID_05350).
4. D-Fructose 1,6-bisphosphate <=> Glycerone phosphate + D-Glyceraldehyde 3-phosphate (R01068, EC 4.1.2.13). Catalysed by fructose-bisphosphate aldolase, class II: fba (CEPID_01585).
5. Glycerone phosphate <=> D-Glyceraldehyde 3-phosphate. D-Glyceraldehyde 3-phosphate <=> Glycerone phosphate (R01015, EC 5.3.1.1). Catalysed by triosephosphate isomerase (TIM): tpiA (CEPID_06760).
6. D-Glyceraldehyde 3-phosphate <=> 3-Phospho-D-glyceroyl phosphate. D-Glyceraldehyde 3-phosphate + Orthophosphate + NAD+ <=> 3-Phospho-D-glyceroyl phosphate + NADH + H+ (R01061, EC 1.2.1.12). Catalysed by glyceraldehyde 3-phosphate dehydrogenase (phosphorylating): CEPID_04215, gap (CEPID_06770).
7. 3-Phospho-D-glyceroyl phosphate <=> 3-Phospho-D-glycerate. ATP + 3-Phospho-D-glycerate <=> ADP + 3-Phospho-D-glyceroyl phosphate (R01512, EC 2.7.2.3). Catalysed by phosphoglycerate kinase: pgk (CEPID_06765).
8. 3-Phospho-D-glycerate <=> 2-Phospho-D-glycerate. 2-Phospho-D-glycerate <=> 3-Phospho-D-glycerate (R01518, EC 5.4.2.11). Catalysed by 2,3-bisphosphoglycerate-dependent phosphoglycerate mutase: gpmA (CEPID_11155).
9. 2-Phospho-D-glycerate <=> Phosphoenolpyruvate. 2-Phospho-D-glycerate <=> Phosphoenolpyruvate + H2O (R00658, EC 4.2.1.11). Catalysed by enolase 1/2/3: eno (CEPID_04320).
10. Phosphoenolpyruvate => Pyruvate. ATP + Pyruvate <=> ADP + Phosphoenolpyruvate (R00200, EC 2.7.1.40). Catalysed by pyruvate kinase: pyk (CEPID_08055), CEPID_11790.

Reaction sequence 2
1. Oxaloacetate => Phosphoenolpyruvate. GTP + Oxaloacetate <=> GDP + Phosphoenolpyruvate + CO2 (R00431, EC 4.1.1.32). Catalysed by phosphoenolpyruvate carboxykinase (GTP): pckG (CEPID_11570). Alternatively: ITP + Oxaloacetate <=> IDP + Phosphoenolpyruvate + CO2 (R00726, EC 4.1.1.32). Catalysed by phosphoenolpyruvate carboxykinase (GTP): pckG.
2. Phosphoenolpyruvate <=> 2-Phospho-D-glycerate. Reaction R00658 (eno), as in step 9 of reaction sequence 1.
3. 2-Phospho-D-glycerate <=> 3-Phospho-D-glycerate. Reaction R01518 (gpmA), as in step 8 of reaction sequence 1.
4. 3-Phospho-D-glycerate <=> 3-Phospho-D-glyceroyl phosphate. Reaction R01512 (pgk), as in step 7 of reaction sequence 1.
5. 3-Phospho-D-glyceroyl phosphate <=> D-Glyceraldehyde 3-phosphate. Reaction R01061 (CEPID_04215, gap), as in step 6 of reaction sequence 1.
6. D-Glyceraldehyde 3-phosphate <=> Glycerone phosphate. Reaction R01015 (tpiA), as in step 5 of reaction sequence 1.
7. Glycerone phosphate + D-Glyceraldehyde 3-phosphate <=> D-Fructose 1,6-bisphosphate. Reaction R01068 (fba), as in step 4 of reaction sequence 1.
8. D-Fructose 1,6-bisphosphate => D-Fructose 6-phosphate. D-Fructose 1,6-bisphosphate + H2O <=> D-Fructose 6-phosphate + Orthophosphate (R00762, EC 3.1.3.11). Catalysed by fructose-1,6-bisphosphatase II: glpX (CEPID_04500).

Reaction sequence 3
1. Pyruvate + Thiamin diphosphate => 2-(alpha-Hydroxyethyl)thiamine diphosphate. Pyruvate + Thiamin diphosphate <=> 2-(alpha-Hydroxyethyl)thiamine diphosphate + CO2 (R00014, EC 1.2.4.1). Catalysed by pyruvate dehydrogenase E1 component: aceE (CEPID_08810).
2. 2-(alpha-Hydroxyethyl)thiamine diphosphate + Enzyme N6-(lipoyl)lysine <=> [Dihydrolipoyllysine-residue acetyltransferase] S-acetyldihydrolipoyllysine + Thiamin diphosphate (R03270, EC 1.2.4.1). Catalysed by pyruvate dehydrogenase E1 component: aceE.
3. [Dihydrolipoyllysine-residue acetyltransferase] S-acetyldihydrolipoyllysine <=> Acetyl-CoA + Enzyme N6-(dihydrolipoyl)lysine. Acetyl-CoA + Enzyme N6-(dihydrolipoyl)lysine <=> CoA + [Dihydrolipoyllysine-residue acetyltransferase] S-acetyldihydrolipoyllysine (R02569, EC 2.3.1.12). Catalysed by pyruvate dehydrogenase E2 component (dihydrolipoyllysine-residue acetyltransferase): aceF (CEPID_08560).
  Alternative to steps 1-3: Pyruvate => Acetyl-CoA. Pyruvate + CoA + NAD+ <=> Acetyl-CoA + CO2 + NADH + H+ (R00209, EC 1.2.1.104). Catalysed by pyruvate dehydrogenase E1 component: aceE; dihydrolipoyl dehydrogenase: lpd (CEPID_11240); pyruvate dehydrogenase E2 component (dihydrolipoyllysine-residue acetyltransferase): aceF.
4. Enzyme N6-(dihydrolipoyl)lysine <=> Enzyme N6-(lipoyl)lysine. Enzyme N6-(dihydrolipoyl)lysine + NAD+ <=> Enzyme N6-(lipoyl)lysine + NADH + H+ (R07618, EC 1.8.1.4). Catalysed by dihydrolipoyl dehydrogenase: lpd.

Further reactions
  alpha-D-Glucose <=> beta-D-Glucose (R01602, EC 5.1.3.3). Catalysed by aldose 1-epimerase: CEPID_09265.
  beta-D-Glucose => beta-D-Glucose 6-phosphate. ATP + beta-D-Glucose <=> ADP + beta-D-Glucose 6-phosphate (R01600, EC 2.7.1.2). Catalysed by glucokinase: CEPID_08465, CEPID_10015.
  beta-D-Glucose => beta-D-Glucose 6-phosphate. Polyphosphate + beta-D-Glucose <=> Polyphosphate + beta-D-Glucose 6-phosphate (R02187, EC 2.7.1.63). Catalysed by polyphosphate glucokinase: ppgK.
  alpha-D-Glucose 6-phosphate <=> beta-D-Glucose 6-phosphate (R02739, EC 5.3.1.9). Catalysed by glucose-6-phosphate isomerase: pgi.
  alpha-D-Glucose 6-phosphate <=> beta-D-Fructose 6-phosphate (R02740, EC 5.3.1.9). Catalysed by glucose-6-phosphate isomerase: pgi.
  D-Fructose 6-phosphate <=> D-Fructose 1,6-bisphosphate. Diphosphate + D-Fructose 6-phosphate <=> Orthophosphate + D-Fructose 1,6-bisphosphate (R00764, EC 2.7.1.90). Catalysed by ATP-dependent phosphofructokinase / diphosphate-dependent phosphofructokinase: pfkA.
  Acetate => Acetyl-CoA. ATP + Acetate + CoA <=> AMP + Diphosphate + Acetyl-CoA (R00235, EC 6.2.1.1). Catalysed by acetyl-CoA synthetase: CEPID_11430.
  Acetaldehyde <=> Acetate. Acetaldehyde + NADP+ + H2O <=> Acetate + NADPH + H+ (R00711, EC 1.2.1.-). Catalysed by aldehyde dehydrogenase: aldA (CEPID_01515).
  (S)-Lactate <=> Pyruvate. (S)-Lactate + NAD+ <=> Pyruvate + NADH + H+ (R00703, EC 1.1.1.27). Catalysed by L-lactate dehydrogenase: CEPID_02935, ldh (CEPID_11795).
  Ethanol <=> Acetaldehyde. Ethanol + NADP+ <=> Acetaldehyde + NADPH + H+ (R00746, EC 1.1.1.2). Catalysed by alcohol dehydrogenase (NADP+): adhA (CEPID_05320).
  D-Glucose 1-phosphate <=> alpha-D-Glucose 6-phosphate (R00959, EC 5.4.2.2). Catalysed by phosphoglucomutase: pgm (CEPID_10230).

Compounds on the reference map, across all species
Pyruvate; Acetyl-CoA; D-Glucose; Acetate; Oxaloacetate; Thiamin diphosphate; Phosphoenolpyruvate; Acetaldehyde; D-Fructose 6-phosphate; D-Glucose 1-phosphate; Glycerone phosphate; D-Glyceraldehyde 3-phosphate; (S)-Lactate; 3-Phospho-D-glycerate; beta-D-Glucose; 3-Phospho-D-glyceroyl phosphate; alpha-D-Glucose; D-Fructose 1,6-bisphosphate; Ethanol; 2-Phospho-D-glycerate; alpha-D-Glucose 6-phosphate; 2,3-Bisphospho-D-glycerate; beta-D-Glucose 6-phosphate; Salicin; 2-(alpha-Hydroxyethyl)thiamine diphosphate; Arbutin; Arbutin 6-phosphate; Salicin 6-phosphate; Enzyme N6-(lipoyl)lysine; Enzyme N6-(dihydrolipoyl)lysine; [Dihydrolipoyllysine-residue acetyltransferase] S-acetyldihydrolipoyllysine

The pathway described above: Glycolysis / Gluconeogenesis - Corynebacterium epidermidicanis
KEGG pathway cei00010
Class: Metabolism > Carbohydrate metabolism

Glycolysis is the process of converting glucose into pyruvate and generating small amounts of ATP (energy) and NADH (reducing power). It is a central pathway that produces important precursor metabolites: six-carbon compounds of glucose-6P and fructose-6P and three-carbon compounds of glycerone-P, glyceraldehyde-3P, glycerate-3P, phosphoenolpyruvate, and pyruvate. Acetyl-CoA, another important precursor metabolite, is produced by oxidative decarboxylation of pyruvate. When the enzyme genes of this pathway are examined in completely sequenced genomes, the reaction steps of three-carbon compounds from glycerone-P to pyruvate form a conserved core module, which is found in almost all organisms and which sometimes contains operon structures in bacterial genomes. Gluconeogenesis is a synthesis pathway of glucose from noncarbohydrate precursors. It is essentially a reversal of glycolysis with minor variations of alternative paths.

Modules complete in this genome
  Glycolysis, core module involving three-carbon compounds (M00002)
  Gluconeogenesis, oxaloacetate => fructose-6P (M00003)
  Glycolysis (Embden-Meyerhof pathway), glucose => pyruvate (M00001)
  Pyruvate oxidation, pyruvate => acetyl-CoA (M00307)

Related pathways
  Citrate cycle (TCA cycle); Pentose phosphate pathway; Starch and sucrose metabolism; Pyruvate metabolism; Propanoate metabolism; Carbon fixation by Calvin cycle
